Organism: Arenibacter echinorum. Proteins placed by automatic annotation (unreviewed entries).

Member: aldose 1-epimerase (EC 5.1.3.3). Genes: LV92_03385 (A0A327QYU5)
  alpha-D-glucose = beta-D-glucose [RHEA:10264]

Pathway: hexose metabolism (carbohydrate metabolism) in Arenibacter echinorum.
